One subsystem of Gut microbiome atlas model msp_0314, a genome-scale metabolic model of unclassified Christensenellaceae-Catabacteriaceae (metagenomic species pangenome msp_0314): 3 reactions.
The model file names no subsystems; reactions are grouped by the subsystem or pathway that their identifiers have in BiGG, VMH, KEGG or MetaCyc, so a group may be only a fragment of its pathway.

1. rxn01203, EC 4.1.2.-
   2,4-Dihydroxyhept-2-enedioate => Pyruvate + 4-Oxobutanoate  (cytosol)

2. 4-Hydroxyphenylacetate:CoA ligase (AMP-forming), EC 6.2.1.30, 6.2.1.-
   ATP + CoA + H+ + 4-Hydroxyphenylacetate => PPi + AMP + 4-Hydroxyphenylacetyl-CoA  (cytosol)

3. 3,4-Dihydroxyphenylethyleneglycol:NAD+ oxidoreductase, EC 1.1.1.1
   NADH + H+ + 3,4-Dihydroxymandelaldehyde => NAD + 3,4-Dihydroxyphenylethyleneglycol  (cytosol)

Subsystem: Tyrosine metabolism